Pathway: Wnt signaling pathway - Leptinotarsa decemlineata (Colorado potato beetle)
KEGG pathway ldc04310
Organism: Leptinotarsa decemlineata (Colorado potato beetle) (Eukaryotes > Animals > Insects > Coleoptera)
The steps and any description are KEGG's general ones. This genome's genes are matched to them by orthology.
Class: Environmental Information Processing > Signal transduction

[Interactions and regulation (reference wiring, genes placed by orthology)]
por activates Wnt6 group (Wnt6, Wnt2, Wnt4, wg, 111502748 [WNT4], 111509476 [WNT4], 111513953 [WNT5]).
Wnt6 group activates fz2/fz/111505404 [FZD4] and arr.
arr binds fz2/fz/111505404 [FZD4].
fz2/fz/111505404 [FZD4] acts indirectly on dsh.
dsh inhibits sgg.
dsh binds CkIIbeta/111506154 [CSNK2A]/111509128 [CSNK2A].
Notum inhibits Wnt6 group.
111502815 [PKA]/111504140 [PKA]/111517643 [PKA] binds Psn.
111502815 [PKA]/111504140 [PKA]/111517643 [PKA] inhibits sgg.
111512585 [CSNK1A] binds Axn.
Axn binds dco, dsh, sgg and 111505255 [APC].
111505255 [APC] binds dsh.
111506663 [MAP3K7] phosphorylates nmo.
nmo inhibits 111509897 [TCF7L2] by phosphorylation.
111509897 [TCF7L2] induces expression of 111503058 [MYC], Jra and 111502204 [CCND2]/111506239 [CCND3]/111508983 [CCND3].
pont binds 111509897 [TCF7L2].
Med activates 111509897 [TCF7L2].
nej binds 111509897 [TCF7L2].
111509848 [WIF1] inhibits Wnt6 group.
111505255 [APC] binds SkpA/111516139 [SKP1].
SkpA/111516139 [SKP1] binds ebi.
ebi binds 111505255 [APC].
111501930 [SIAH1] group (111501930 [SIAH1], 111502984 [SIAH1], 111503012 [SIAH1], 111504269 [SIAH1], 111504271 [SIAH1], 111504321 [SIAH1], 111504922 [SIAH1], 111504959 [SIAH1], 111505466 [SIAH1], 111506939 [SIAH1], 111507866 [SIAH1], 111509185 [SIAH1], 111509187 [SIAH1], 111510073 [SIAH1], 111510907 [SIAH1], 111512257 [SIAH1], 111513370 [SIAH1], 111514372 [SIAH1]) binds 111504297 [CACYBP].
111504297 [CACYBP] binds SkpA/111516139 [SKP1].
slmb binds SkpA/111516139 [SKP1].
SkpA/111516139 [SKP1] binds Cul1.
Cul1 binds Roc1a.
111502007 [SOX17] inhibits 111509897 [TCF7L2].
CtBP inhibits 111509897 [TCF7L2].
gro/111501902 [GRO] inhibits 111509897 [TCF7L2].
p120ctn inhibits 111509897 [TCF7L2].
111507681 [RHOA]/111514227 [RHOA] acts indirectly on bsk.
111507681 [RHOA]/111514227 [RHOA] dissociates from DAAM.
DAAM binds dsh.
dsh acts indirectly on Mtl group (Mtl, 111510738 [RAC1], 111516722 [RAC1], 111517187 [RAC1], 111517970 [RAC1]).
dsh binds Vang and esn.
esn binds Vang.
Mtl group activates bsk.
fz2/fz/111505404 [FZD4] binds 111502182 [GPC4], 111508710 [ROR1]/111511792 [ROR1] and dnt.
111513953 [WNT5] activates fz2/fz/111505404 [FZD4].
fz2/fz/111505404 [FZD4] acts indirectly on Plc21C/norpA.
Plc21C/norpA is linked to CaMKII, 111506509 [PPP3C]/111503200 [PPP3R] and 111508072 [PRKCA] via Calcium cation.

[Genes]
por (111515703): protein-serine O-palmitoleoyltransferase porcupine [K00181; EC 2.3.1.250]
wg (111510902): protein Wnt-1 [K03209]
111502748: protein Wnt-1-like [K00408]
111509476: protein Wnt-11b-1-like [K00408]
111513953: protein Wnt-5b-like [K00444]
Wnt6 (111506601): protein Wnt-6-like [K00445]
Wnt2 (111512579): protein Wnt-2-like [K00572]
Wnt4 (111513396): protein Wnt-4-like [K01064]
Notum (111514203): LOW QUALITY PROTEIN: palmitoleoyl-protein carboxylesterase NOTUM [K19882; EC 3.1.1.98]
111509848: protein shifted-like isoform X1 [K01691]
rk (111510400): lutropin-choriogonadotropic hormone receptor [K08399]
fz (111510930): frizzled-1-like [K02432]
111505404: frizzled-4-like [K02354]
fz2 (111512297): frizzled-2 [K02375]
arr (111507472): low-density lipoprotein receptor-related protein 6 [K03068]
dco (111507171): casein kinase I [K08960; EC 2.7.11.1]
dsh (111507455): segment polarity protein dishevelled homolog DVL-3 isoform X1 [K02353]
111506154: casein kinase II subunit alpha isoform X1 [K03097; EC 2.7.11.1]
111509128: casein kinase II subunit alpha-like isoform X1 [K03097; EC 2.7.11.1]
CkIIbeta (111504839): casein kinase II subunit beta isoform X1 [K03115]
sgg (111513233): glycogen synthase kinase-3 beta isoform X1 [K03083; EC 2.7.11.26]
Axn (111513773): axin isoform X1 [K02157]
111505255: adenomatous polyposis coli protein-like [K02085]
111512585: casein kinase I isoform X1 [K08957; EC 2.7.11.1]
111509897: protein pangolin, isoforms A/H/I/S [K04491]
111510484: leucine zipper putative tumor suppressor 2 homolog [K26471]
111510848: colorectal mutant cancer protein [K26734]
Sirt1 (111510888): NAD-dependent protein deacetylase sirtuin-1 [K11411; EC 2.3.1.286]
111502007: putative transcription factor SOX-15 [K04495]
CtBP (111508704): C-terminal-binding protein isoform X1 [K04496; EC 1.1.1.428]
111501902: transducin-like enhancer protein 4 [K04497]
gro (111511742): protein groucho-like [K04497]
p120ctn (111509385): catenin delta-2 [K23491]
nej (111517509): histone acetyltransferase p300 isoform X1 [K04498; EC 2.3.1.48]
pont (111501972): ruvB-like helicase 1 [K04499; EC 5.6.2.4]
Med (111505997): mothers against decapentaplegic homolog 4 isoform X1 [K04501]
Smox (111502925): LOW QUALITY PROTEIN: mothers against decapentaplegic homolog 3 [K23605]
111506663: mitogen-activated protein kinase kinase kinase 7-like [K04427; EC 2.7.11.25]
nmo (111504517): serine/threonine-protein kinase NLK-like [K04468; EC 2.7.11.24]
111503058: N-myc protein-like [K04377]
Jra (111517409): transcription factor jun-D [K04448]
111502204: G1/S-specific cyclin-D2-like [K10151]
111506239: G1/S-specific cyclin-D3-like [K10152]
111508983: G1/S-specific cyclin-D2-like [K10152]
Psn (111509889): presenilin-1 [K04505; EC 3.4.23.-]
111502815: cAMP-dependent protein kinase catalytic subunit [K04345; EC 2.7.11.11]
111504140: cAMP-dependent protein kinase catalytic subunit alpha-like [K04345; EC 2.7.11.11]
111517643: cAMP-dependent protein kinase catalytic subunit beta-like [K04345; EC 2.7.11.11]
111501930: uncharacterized protein LOC111501930 [K04506; EC 2.3.2.27]
111502984: uncharacterized protein LOC111502984 [K04506; EC 2.3.2.27]
111503012: uncharacterized protein LOC111503012 isoform X1 [K04506; EC 2.3.2.27]
111504269: uncharacterized protein LOC111504269 [K04506; EC 2.3.2.27]
111504271: uncharacterized protein LOC111504271 [K04506; EC 2.3.2.27]
111504321: uncharacterized protein LOC111504321 [K04506; EC 2.3.2.27]
111504922: uncharacterized protein LOC111504922 [K04506; EC 2.3.2.27]
111504959: uncharacterized protein LOC111504959 isoform X1 [K04506; EC 2.3.2.27]
111505466: uncharacterized protein LOC111505466 [K04506; EC 2.3.2.27]
111506939: uncharacterized protein LOC111506939 [K04506; EC 2.3.2.27]
111507866: E3 ubiquitin-protein ligase Siah1-like [K04506; EC 2.3.2.27]
111509185: probable E3 ubiquitin-protein ligase sinah [K04506; EC 2.3.2.27]
111509187: uncharacterized protein LOC111509187 [K04506; EC 2.3.2.27]
111510073: E3 ubiquitin-protein ligase SIAH1-like [K04506; EC 2.3.2.27]
111510907: uncharacterized protein LOC111510907 [K04506; EC 2.3.2.27]
111512257: uncharacterized protein LOC111512257 [K04506; EC 2.3.2.27]
111513370: uncharacterized protein LOC111513370 [K04506; EC 2.3.2.27]
111514372: uncharacterized protein LOC111514372 [K04506; EC 2.3.2.27]
111504297: calcyclin-binding protein [K04507]
SkpA (111512893): S-phase kinase-associated protein 1 [K03094]
111516139: S-phase kinase-associated protein 1-like [K03094]
ebi (111511601): F-box-like/WD repeat-containing protein TBL1XR1 isoform X1 [K04508]
slmb (111507496): F-box/WD repeat-containing protein 1A [K03362]
Cul1 (111514642): cullin-1 isoform X1 [K03347]
Roc1a (111512846): RING-box protein 1A-like [K03868; EC 2.3.2.32]
stan (111513819): protocadherin-like wing polarity protein stan [K04600]
Vang (111504237): LOW QUALITY PROTEIN: vang-like protein 2 [K04510]
esn (111501962): protein prickle-like [K04511]
111511195: ankyrin repeat domain-containing protein 6-like [K21435]
DAAM (111503550): disheveled-associated activator of morphogenesis 1-A [K04512]
111507681: ras-like GTP-binding protein Rho1 [K04513]
111514227: ras-like GTP-binding protein Rho1 [K04513]
111510738: ras-related protein Rac1 [K04392]
Mtl (111515493): ras-related C3 botulinum toxin substrate 1 [K04392]
111516722: ras-like GTP-binding protein RhoL [K04392]
111517187: ras-like GTP-binding protein RhoL [K04392]
111517970: rac-like GTP-binding protein ARAC8 [K04392]
bsk (111517435): stress-activated protein kinase JNK isoform X1 [K04440; EC 2.7.11.24]
111502182: glypican-6 [K08110]
111508710: tyrosine-protein kinase transmembrane receptor Ror-like [K05122; EC 2.7.10.1]
111511792: tyrosine-protein kinase transmembrane receptor Ror-like [K05122; EC 2.7.10.1]
dnt (111505482): tyrosine-protein kinase Dnt [K05128; EC 2.7.10.1]
Plc21C (111505311): 1-phosphatidylinositol 4,5-bisphosphate phosphodiesterase classes I and II [K05858; EC 3.1.4.11]
norpA (111517973): 1-phosphatidylinositol 4,5-bisphosphate phosphodiesterase isoform X1 [K05858; EC 3.1.4.11]
CaMKII (111507724): calcium/calmodulin-dependent protein kinase type II alpha chain [K04515; EC 2.7.11.17]
111506509: serine/threonine-protein phosphatase 2B catalytic subunit 2-like isoform X1 [K04348; EC 3.1.3.16]
111503200: calcineurin subunit B type 2 [K06268]
111508072: protein kinase C, brain isozyme isoform X1 [K02677; EC 2.7.11.13]
